A KEGG organism pathway
Organism: Trifolium pratense (red clover) (Eukaryotes > Plants > Eudicots > Pea family)
Genes are placed on KEGG's reference pathway by orthology. The organism may not use every step.

[Reactions]
* trans,trans-Farnesyl diphosphate => Presqualene diphosphate. 2 trans,trans-Farnesyl diphosphate <=> Diphosphate + Presqualene diphosphate (R00702, EC 2.5.1.21). Catalysed by farnesyl-diphosphate farnesyltransferase: 123912688.
* Presqualene diphosphate => Squalene. Presqualene diphosphate + NADPH + H+ <=> Diphosphate + Squalene + NADP+ (R02872, EC 2.5.1.21). Catalysed by farnesyl-diphosphate farnesyltransferase: 123912688.
* Squalene => (S)-2,3-Epoxysqualene. Squalene + Oxygen + [Reduced NADPH---hemoprotein reductase] <=> (S)-2,3-Epoxysqualene + [Oxidized NADPH---hemoprotein reductase] + H2O (R02874, EC 1.14.14.17). Catalysed by squalene monooxygenase: 123894256, 123909109, 123917289, 123918094, 123918096.
* (S)-2,3-Epoxysqualene <=> Lupeol (R06466, EC 5.4.99.41). Catalysed by lupeol synthase: 123907319.
* (S)-2,3-Epoxysqualene <=> beta-Amyrin (R06469, EC 5.4.99.39). Catalysed by beta-amyrin synthase: 123889233, 123889758, 123891201, 123920397; alpha/beta-amyrin synthase: 123885848.
* beta-Amyrin => 24-Hydroxy-beta-amyrin. beta-Amyrin + [Reduced NADPH---hemoprotein reductase] + Oxygen <=> 24-Hydroxy-beta-amyrin + [Oxidized NADPH---hemoprotein reductase] + H2O (R09604, EC 1.14.14.134). Catalysed by beta-amyrin 24-hydroxylase: 123888800.
* (S)-2,3-Epoxysqualene <=> alpha-Amyrin (R06471, EC 5.4.99.40). Catalysed by alpha/beta-amyrin synthase: 123885848.
* trans,trans-Farnesyl diphosphate => (-)-Germacrene D. trans,trans-Farnesyl diphosphate <=> (-)-Germacrene D + Diphosphate (R07648, EC 4.2.3.75). Catalysed by (-)-germacrene D synthase: 123882931, 123912955, 123915196, 123918126, 123918870, 123919508.
* trans,trans-Farnesyl diphosphate => Nerolidol. trans,trans-Farnesyl diphosphate + H2O <=> Nerolidol + Diphosphate (R08374, EC 4.2.3.48). Catalysed by (3S,6E)-nerolidol synthase: 123918156.
* trans,trans-Farnesyl diphosphate => alpha-Farnesene. trans,trans-Farnesyl diphosphate <=> alpha-Farnesene + Diphosphate (R08696, EC 4.2.3.46). Catalysed by alpha-farnesene synthase: 123924643.
* (2E,6E)-Farnesol => 2-trans,6-trans-Farnesal. (2E,6E)-Farnesol + NAD+ <=> 2-trans,6-trans-Farnesal + NADH + H+ (R10412, EC 1.1.1.354). Catalysed by NAD+-dependent farnesol dehydrogenase: 123914017.

This pathway is Sesquiterpenoid and triterpenoid biosynthesis - Trifolium pratense (red clover).
KEGG pathway tpra00909
Class: Metabolism > Metabolism of terpenoids and polyketides
